# Riboflavin metabolism - Methanobacterium subterraneum
KEGG pathway msub00740
Organism: Methanobacterium subterraneum (Prokaryotes > Archaea > Methanobacteriota > Methanobacterium)
Derived from the reference map by orthology, which does not show that the pathway is active here.
Class: Metabolism > Metabolism of cofactors and vitamins

Riboflavin biosynthesis, fungi, GTP => riboflavin/FMN/FAD (module M00911, partly present):
(1) GTP => 2,5-Diamino-6-(5-phospho-D-ribosylamino)pyrimidin-4(3H)-one. Reaction R00425. No gene is listed for this step.
(2) 2,5-Diamino-6-(5-phospho-D-ribosylamino)pyrimidin-4(3H)-one => 2,5-Diamino-6-(5-phospho-D-ribitylamino)pyrimidin-4(3H)-one. 2,5-Diamino-6-(5-phospho-D-ribosylamino)pyrimidin-4(3H)-one + NADH + H+ <=> 2,5-Diamino-6-(5-phospho-D-ribitylamino)pyrimidin-4(3H)-one + NAD+ (R09375, EC 1.1.1.302). Catalysed by 2,5-diamino-6-(ribosylamino)-4(3H)-pyrimidinone 5'-phosphate reductase: BK009_08405, BK009_01155. Alternatively: 2,5-Diamino-6-(5-phospho-D-ribosylamino)pyrimidin-4(3H)-one + NADPH + H+ <=> 2,5-Diamino-6-(5-phospho-D-ribitylamino)pyrimidin-4(3H)-one + NADP+ (R09376, EC 1.1.1.302). Catalysed by 2,5-diamino-6-(ribosylamino)-4(3H)-pyrimidinone 5'-phosphate reductase: BK009_08405, BK009_01155.
(3) 2,5-Diamino-6-(5-phospho-D-ribitylamino)pyrimidin-4(3H)-one => 5-Amino-6-(5'-phospho-D-ribitylamino)uracil. Reaction R09377. No gene is listed for this step.
(4) 5-Amino-6-(5'-phospho-D-ribitylamino)uracil => 5-Amino-6-(1-D-ribitylamino)uracil. Reaction R07280. No gene is listed for this step.
(5) New starting compound: D-Ribulose 5-phosphate => L-3,4-Dihydroxybutan-2-one 4-phosphate. D-Ribulose 5-phosphate <=> L-3,4-Dihydroxybutan-2-one 4-phosphate + Formate (R07281, EC 4.1.99.12). Catalysed by 3,4-dihydroxy 2-butanone 4-phosphate synthase: BK009_09885.
(6) 5-Amino-6-(1-D-ribitylamino)uracil + L-3,4-Dihydroxybutan-2-one 4-phosphate => 6,7-Dimethyl-8-(D-ribityl)lumazine. 5-Amino-6-(1-D-ribitylamino)uracil + L-3,4-Dihydroxybutan-2-one 4-phosphate <=> 6,7-Dimethyl-8-(D-ribityl)lumazine + 2 H2O + Orthophosphate (R04457, EC 2.5.1.78). Catalysed by 6,7-dimethyl-8-ribityllumazine synthase: BK009_09010.
(7) 6,7-Dimethyl-8-(D-ribityl)lumazine => Riboflavin. 2 6,7-Dimethyl-8-(D-ribityl)lumazine <=> Riboflavin + 5-Amino-6-(1-D-ribitylamino)uracil (R00066, EC 2.5.1.9). Catalysed by riboflavin synthase: BK009_00620.
(8) Riboflavin => FMN. Reaction R00549. No gene is listed for this step.
(9) FMN => FAD. ATP + FMN <=> Diphosphate + FAD (R00161, EC 2.7.7.2). Catalysed by FAD synthetase: BK009_01630.

Further reactions:
* GTP => 2-Amino-5-formylamino-6-(5-phospho-D-ribosylamino)pyrimidin-4(3H)-one. GTP + 3 H2O <=> 2-Amino-5-formylamino-6-(5-phospho-D-ribosylamino)pyrimidin-4(3H)-one + 2 Orthophosphate (R07306, EC 3.5.4.29). Catalysed by GTP cyclohydrolase IIa: BK009_10790.
* 2-Amino-5-formylamino-6-(5-phospho-D-ribosylamino)pyrimidin-4(3H)-one => 2,5-Diamino-6-(5-phospho-D-ribosylamino)pyrimidin-4(3H)-one. 2-Amino-5-formylamino-6-(5-phospho-D-ribosylamino)pyrimidin-4(3H)-one + H2O <=> 2,5-Diamino-6-(5-phospho-D-ribosylamino)pyrimidin-4(3H)-one + Formate (R09374, EC 3.5.1.102). Catalysed by 2-amino-5-formylamino-6-ribosylaminopyrimidin-4(3H)-one 5'-monophosphate deformylase: BK009_11770.
* Riboflavin => FMN. CTP + Riboflavin <=> CDP + FMN (R08574, EC 2.7.1.161). Catalysed by riboflavin kinase, archaea type: BK009_09890.
* Dimethylallyl phosphate + Reduced FMN => Prenylated FMNH2. Dimethylallyl phosphate + Reduced FMN <=> Prenylated FMNH2 + Orthophosphate (R11225, EC 2.5.1.129). Catalysed by flavin prenyltransferase: BK009_04030.
